MapMan bin: Cell cycle organisation > mitosis and meiosis > meiotic recombination > DNA strand exchange > HOP2-MND1 presynaptic filament stabilization complex > component MND1
Species: Malus domestica
Database: MapMan bin assignment (PLAZA 5.0)
Identifier: 13.3.5.4.5.1
Parent bin: Cell cycle organisation > mitosis and meiosis > meiotic recombination > DNA strand exchange > HOP2-MND1 presynaptic filament stabilization complex

Genes assigned to this bin (1):
- MD15G1201700
